Glycerophospholipid metabolism in Bombilactobacillus bombi

Class: Membrane lipid metabolism. Proteins placed by automatic annotation (unreviewed entries).

Member: glycerol-3-phosphate dehydrogenase [NAD(P)(+)] (EC 1.1.1.94); glycerol-3-phosphate dehydrogenase (NAD(+)) (EC 1.1.1.8). Genes: gpsA (DS831_00450, A0A3R6UZR1)
  sn-glycerol 3-phosphate + NAD(+) = dihydroxyacetone phosphate + NADH + H(+) [RHEA:11092]
  sn-glycerol 3-phosphate + NADP(+) = dihydroxyacetone phosphate + NADPH + H(+) [RHEA:11096]
